# Alcoholism - Oryx dammah (scimitar-horned oryx)
KEGG pathway oda05034
Organism: Oryx dammah (scimitar-horned oryx) (Eukaryotes > Animals > Mammals > Artiodactyla)
Projected from a reference pathway through KEGG orthologs, so not all of it need apply to this organism.
Class: Human Diseases > Substance dependence

## Interactions and regulation (reference wiring, genes placed by orthology)
* Ethanol inhibits GRIN1 group (GRIN1, GRIN2B, GRIN2C, GRIN2D, GRIN3A, GRIN3B, 120855629 [GRIN2A]).
* HDAC1 group (HDAC1, HDAC2, HDAC3, HDAC4, HDAC5, HDAC6, HDAC8, HDAC9, HDAC10, HDAC11, 120871857 [HDAC1_2], 120857891 [HDAC7], 120861320 [HDAC7]) binds the complex of 120855934 [H2A] group (120855934 [H2A], 120855935 [H2A], 120858888 [H2A], 120859937 [H2A], 120860042 [H2A], 120861891 [H2A], 120863639 [H2A], 120864336 [H2A], 120865178 [H2A], 120870419 [H2A], 120870420 [H2A], 120870421 [H2A], 120870423 [H2A], 120870424 [H2A], 120870425 [H2A], 120870426 [H2A], 120870427 [H2A], 120870428 [H2A], 120870430 [H2A], 120870431 [H2A], 120876371 [H2A], 120877487 [H2A], 120880514 [H2A], 120881659 [H2A], 120881674 [H2A], 120881870 [H2A], 120881871 [H2A]) + 120855938 [H2B] group (120855938 [H2B], 120855949 [H2B], 120859280 [H2B], 120859305 [H2B], 120859865 [H2B], 120860043 [H2B], 120860104 [H2B], 120864338 [H2B], 120870432 [H2B], 120870434 [H2B], 120870436 [H2B], 120870437 [H2B], 120870438 [H2B], 120870440 [H2B], 120870441 [H2B], 120870442 [H2B], 120870443 [H2B], 120870444 [H2B], 120870445 [H2B], 120870447 [H2B], 120870448 [H2B], 120870449 [H2B], 120870450 [H2B], 120877932 [H2B], 120879398 [H2B], 120882518 [H2B], 120882581 [H2B]).
* HAT1 binds the complex of 120855947 [H4] group (120855947 [H4], 120858887 [H4], 120870263 [H4], 120870456 [H4], 120870457 [H4], 120870458 [H4], 120870459 [H4]) + H3-4 group (H3-4, 120854200 [H3], 120855783 [H3], 120855948 [H3], 120859664 [H3], 120859939 [H3], 120866776 [H3], 120868192 [H3], 120870264 [H3], 120870409 [H3], 120870415 [H3], 120870416 [H3], 120870417 [H3], 120870470 [H3], 120870471 [H3], 120870472 [H3], 120870473 [H3], 120872879 [H3], 120878495 [H3], 120878552 [H3], 120879508 [H3], 120880320 [H3], 120880337 [H3], 120881494 [H3]).
* Dopamine activates DRD2 and 120853592 [DRD1]/120860970 [DRD1].
* DRD2 activates GNAI3 group (GNAI3, GNAI2, GNAI1, GNAO1, GNB1, GNB2, GNB3, GNB4, GNB5, GNG2, GNG3, GNG5, GNG7, GNG10, GNG11, GNG12, GNG14, GNG13, GNGT1, GNGT2, 120860493 [GNG4], 120865418 [GNG4]).
* GNAI3 group activates ADCY5.
* ADCY5 activates 3',5'-Cyclic AMP.
* 3',5'-Cyclic AMP activates PRKACB/PRKACA.
* PRKACB/PRKACA activates CREB1 group (CREB1, ATF2, ATF4, CREB3L4, CREB3L3, CREB3L1, CREB3L2, CREB3, CREB5, ATF6B) by phosphorylation.
* CREB1 group induces expression of CRH, NPY and BDNF.
* BDNF activates NTRK2.
* 120853592 [DRD1]/120860970 [DRD1] activates 120869377 [GNAS]/120869379 [GNAS].
* 120869377 [GNAS]/120869379 [GNAS] activates ADCY5.
* Ethanol inhibits SLC29A3/SLC29A1/SLC29A2.
* Adenosine activates ADORA2A/ADORA2B.
* ADORA2A/ADORA2B activates 120869377 [GNAS]/120869379 [GNAS].
* SOS1/SOS2 activates HRAS/KRAS/NRAS.
* HRAS/KRAS/NRAS activates ARAF/BRAF/RAF1.
* ARAF/BRAF/RAF1 activates MAP2K1/120860906 [MAP2K1] by phosphorylation.
* MAP2K1/120860906 [MAP2K1] activates MAPK1/MAPK3/120882996 [ERK] by phosphorylation.
* MAPK1/MAPK3/120882996 [ERK] indirectly induces expression of PDYN.
* CALM2 group (CALM2, CALM1, CALM3, CALML6, 120852515 [CALM], 120853084 [CALM], 120858425 [CALM], 120860890 [CALM], 120869481 [CALM], 120879484 [CALM]) activates CAMKK1/CAMKK2 and HRAS/KRAS/NRAS.
* MAPK1/MAPK3/120882996 [ERK] indirectly activates CREB1 group.
* CREB1 group induces expression of FOSB.
* CAMKK1/CAMKK2 activates CAMK4.
* CAMK4 activates CREB1 group by phosphorylation.
* PKIA inhibits PRKACB/PRKACA.
* PRKACB/PRKACA activates PPP1R1B and GRIN1 group by phosphorylation.
* PPP1R1B inhibits PPP1CB/PPP1CC/PPP1CA.
* PPP1CB/PPP1CC/PPP1CA inhibits GRIN1 group by dephosphorylation.

## Genes
* MAOB (120882240): monoamine oxidase [K00274; EC 1.4.3.4]
* MAOA (120882241): monoamine oxidase [K00274; EC 1.4.3.4]
* TH (120874169): tyrosine 3-monooxygenase [K00501; EC 1.14.16.2]
* CAMKK1 (120866170): calcium\/calmodulin-dependent protein kinase kinase 1 [K00908; EC 2.7.11.17]
* DDC (120877830): aromatic-L-amino-acid decarboxylase [K01593; EC 4.1.1.28, 4.1.1.105]
* CALM2 (120851742): calmodulin-2 [K02183]
* 120852515: calmodulin-like protein 4 isoform X1 [K02183]
* 120853084: calmodulin-1 [K02183]
* CALM1 (120853545): calmodulin-1 isoform X1 [K02183]
* 120858425: calmodulin-1-like [K02183]
* 120860890: calmodulin-like protein 4 isoform X1 [K02183]
* 120869481: calmodulin-like [K02183]
* CALM3 (120872248): calmodulin-3 [K02183]
* 120879484: calmodulin-1-like [K02183]
* CALML6 (120879826): LOW QUALITY PROTEIN: calmodulin-like protein 6 [K02183]
* HRAS (120874214): GTPase HRas isoform X1 [K02833]
* SOS1 (120851694): son of sevenless homolog 1 isoform X1 [K03099]
* SOS2 (120853124): son of sevenless homolog 2 [K03099]
* 120853592: D(1A) dopamine receptor-like [K04144]
* 120860970: D(1A) dopamine receptor [K04144]
* DRD2 (120876264): D(2) dopamine receptor isoform X1 [K04145]
* ADORA2A (120871308): adenosine receptor A2a [K04266]
* ADORA2B (120867417): adenosine receptor A2b [K04267]
* PRKACB (120856949): cAMP-dependent protein kinase catalytic subunit beta isoform X1 [K04345; EC 2.7.11.11]
* PRKACA (120864090): cAMP-dependent protein kinase catalytic subunit alpha [K04345; EC 2.7.11.11]
* GNG12 (120857016): guanine nucleotide-binding protein G(I)/G(S)/G(O) subunit gamma-12 [K04347]
* GNG14 (120864061): putative guanine nucleotide-binding protein G(I)/G(S)/G(O) subunit gamma-14 [K04347]
* BDNF (120876831): brain-derived neurotrophic factor [K04355]
* NTRK2 (120866819): BDNF/NT-3 growth factors receptor isoform X1 [K04360; EC 2.7.10.1]
* GRB2 (120866765): growth factor receptor-bound protein 2 [K04364]
* BRAF (120877657): serine/threonine-protein kinase B-raf isoform X1 [K04365; EC 2.7.11.1]
* RAF1 (120868108): RAF proto-oncogene serine/threonine-protein kinase isoform X1 [K04366; EC 2.7.11.1]
* MAP2K1 (120852527): dual specificity mitogen-activated protein kinase kinase 1 isoform X1 [K04368; EC 2.7.12.2]
* 120860906: dual specificity mitogen-activated protein kinase kinase 1 isoform X1 [K04368; EC 2.7.12.2]
* MAPK1 (120871418): mitogen-activated protein kinase 1 [K04371; EC 2.7.11.24]
* MAPK3 (120876943): mitogen-activated protein kinase 3 [K04371; EC 2.7.11.24]
* 120882996: mitogen-activated protein kinase 1-like [K04371; EC 2.7.11.24]
* ATF4 (120857618): cyclic AMP-dependent transcription factor ATF-4 [K04374]
* ATF2 (120854293): cyclic AMP-dependent transcription factor ATF-2 isoform X1 [K04450]
* GNAO1 (120873213): guanine nucleotide-binding protein G(o) subunit alpha isoform X1 [K04534]
* GNB1 (120880626): guanine nucleotide-binding protein G(I)/G(S)/G(T) subunit beta-1 [K04536]
* GNB2 (120879254): guanine nucleotide-binding protein G(I)/G(S)/G(T) subunit beta-2 [K04537]
* GNB4 (120871461): guanine nucleotide-binding protein subunit beta-4 [K04538]
* GNB5 (120853003): guanine nucleotide-binding protein subunit beta-5 isoform X1 [K04539]
* GNG3 (120874576): guanine nucleotide-binding protein G(I)/G(S)/G(O) subunit gamma-3 [K04540]
* 120860493: guanine nucleotide-binding protein G(I)/G(S)/G(O) subunit gamma-4 [K04541]
* 120865418: guanine nucleotide-binding protein G(I)/G(S)/G(O) subunit gamma-4 [K04541]
* GNG5 (120856943): guanine nucleotide-binding protein G(I)/G(S)/G(O) subunit gamma-5 [K04542]
* GNG7 (120864776): guanine nucleotide-binding protein G(I)/G(S)/G(O) subunit gamma-7 [K04543]
* GNG10 (120863079): guanine nucleotide-binding protein G(I)/G(S)/G(O) subunit gamma-10 [K04545]
* GNG11 (120877950): guanine nucleotide-binding protein G(I)/G(S)/G(O) subunit gamma-11 [K04546]
* GNG13 (120855448): guanine nucleotide-binding protein G(I)/G(S)/G(O) subunit gamma-13 [K04547]
* GNGT1 (120877949): guanine nucleotide-binding protein G(T) subunit gamma-T1 [K04548]
* GNGT2 (120867306): guanine nucleotide-binding protein G(I)/G(S)/G(O) subunit gamma-T2 [K04549]
* GNAI3 (120856729): guanine nucleotide-binding protein G(i) subunit alpha-3 [K04630]
* GNAI2 (120868293): guanine nucleotide-binding protein G(i) subunit alpha-2 [K04630]
* GNAI1 (120878127): guanine nucleotide-binding protein G(i) subunit alpha-1 [K04630]
* 120869377: guanine nucleotide-binding protein G(s) subunit alpha isoforms XLas isoform X1 [K04632]
* 120869379: neuroendocrine secretory protein 55 [K04632]
* SLC6A3 (120879278): sodium-dependent dopamine transporter [K05036]
* GRIN1 (120852162): glutamate receptor ionotropic, NMDA 1 isoform X1 [K05208]
* 120855629: glutamate receptor ionotropic, NMDA 2A [K05209]
* GRIN2B (120858879): glutamate receptor ionotropic, NMDA 2B [K05210]
* GRIN2C (120866712): glutamate receptor ionotropic, NMDA 2C [K05211]
* GRIN2D (120872196): glutamate receptor ionotropic, NMDA 2D [K05212]
* GRIN3A (120861634): glutamate receptor ionotropic, NMDA 3A [K05213]
* GRIN3B (120863718): glutamate receptor ionotropic, NMDA 3B [K05214]
* NPY (120877451): pro-neuropeptide Y [K05232]
* CRH (120878633): corticoliberin [K05256]
* CAMK4 (120863455): calcium/calmodulin-dependent protein kinase type IV [K05869; EC 2.7.11.17]
* CREB1 (120854564): cyclic AMP-responsive element-binding protein 1 isoform X1 [K05870]
* HDAC1 (120854213): histone deacetylase 1 [K06067; EC 3.5.1.98]
* HDAC2 (120862479): histone deacetylase 2 [K06067; EC 3.5.1.98]
* 120871857: histone deacetylase 1-like [K06067; EC 3.5.1.98]
* PPP1CB (120851530): serine/threonine-protein phosphatase PP1-beta catalytic subunit [K06269; EC 3.1.3.16]
* PPP1CC (120871062): serine/threonine-protein phosphatase PP1-gamma catalytic subunit [K06269; EC 3.1.3.16]
* PPP1CA (120874772): serine/threonine-protein phosphatase PP1-alpha catalytic subunit [K06269; EC 3.1.3.16]
* SHC1 (120855734): SHC-transforming protein 1 [K06279]
* CAMKK2 (120871048): calcium/calmodulin-dependent protein kinase kinase 2 isoform X1 [K07359; EC 2.7.11.17]
* GNB3 (120858736): guanine nucleotide-binding protein G(I)/G(S)/G(T) subunit beta-3 [K07825]
* GNG2 (120853103): guanine nucleotide-binding protein G(I)/G(S)/G(O) subunit gamma-2 [K07826]
* KRAS (120858492): GTPase KRas isoform X1 [K07827]
* NRAS (120856043): GTPase NRas [K07828]
* ADCY5 (120870754): adenylate cyclase type 5 [K08045; EC 4.6.1.1]
* SLC18A1 (120862974): chromaffin granule amine transporter isoform X1 [K08155]
* SLC18A2 (120873825): synaptic vesicular amine transporter [K08155]
* ARAF (120882071): serine\/threonine-protein kinase A-Raf isoform X1 [K08845; EC 2.7.11.1]
* FOSB (120872317): protein FosB [K09029]
* CREB5 (120877414): cyclic AMP-responsive element-binding protein 5 isoform X1 [K09047]
* CREB3L4 (120855782): cyclic AMP-responsive element-binding protein 3-like protein 4 isoform X1 [K09048]
* CREB3L3 (120864822): cyclic AMP-responsive element-binding protein 3-like protein 3 isoform X1 [K09048]
* CREB3L1 (120876928): cyclic AMP-responsive element-binding protein 3-like protein 1 isoform X1 [K09048]
* CREB3L2 (120877626): cyclic AMP-responsive element-binding protein 3-like protein 2 [K09048]
* CREB3 (120880365): cyclic AMP-responsive element-binding protein 3 isoform X1 [K09048]
* ATF6B (120870582): cyclic AMP-dependent transcription factor ATF-6 beta isoform X1 [K09049]
* 120855934: histone H2A type 2-B [K11251]
* 120855935: histone H2A type 2-C [K11251]
* 120858888: histone H2A.J [K11251]
* 120859937: histone H2A type 2-A [K11251]
* 120860042: histone H2A type 1-H-like [K11251]
* 120861891: histone H2A.Z [K11251]
* 120863639: core histone macro-H2A.1 isoform X1 [K11251]
* 120864336: histone H2A type 3 [K11251]
* 120865178: core histone macro-H2A.2 [K11251]
* 120870419: histone H2A type 1-C [K11251]
* 120870420: histone H2A type 1-B [K11251]
* 120870421: histone H2A type 1 isoform X1 [K11251]
* 120870423: histone H2A type 1 [K11251]
* 120870424: histone H2A type 1 isoform X1 [K11251]
* 120870425: histone H2A type 1-B-like [K11251]
* 120870426: histone H2A type 1 [K11251]
* 120870427: histone H2A type 1 [K11251]
* 120870428: histone H2A type 1-D [K11251]
* 120870430: LOW QUALITY PROTEIN: histone H2A type 1-A [K11251]
* 120870431: histone H2A type 1-H [K11251]
* 120876371: histone H2AX [K11251]
* 120877487: histone H2A.V isoform X1 [K11251]
* 120880514: histone H2A-Bbd type 1-like [K11251]
* 120881659: histone H2A-Bbd type 1-like [K11251]
* 120881674: histone H2A-Bbd type 1-like [K11251]
* 120881870: histone H2A-Bbd type 2/3-like [K11251]
* 120881871: LOW QUALITY PROTEIN: histone H2A-Bbd type 2/3 [K11251]
* 120855938: histone H2B type 2-E [K11252]
* 120855949: histone H2B type 2-F [K11252]
* 120859280: late histone H2B.L4-like [K11252]
* 120859305: histone H2B 1/2-like [K11252]
* 120859865: histone H2B type F-M-like [K11252]
* 120860043: histone H2B type 1-C/E/F/G/I [K11252]
* 120860104: histone H2B 1/2-like [K11252]
* 120864338: histone H2B type 3-B [K11252]
* 120870432: histone H2B type 1-A [K11252]
* 120870434: histone H2B type 1-A-like [K11252]
* 120870436: histone H2B type 1-N [K11252]
* 120870437: histone H2B type 1-M [K11252]
* 120870438: histone H2B type 1-C/E/F/G/I [K11252]
* 120870440: histone H2B type 1-C/E/F/G/I [K11252]
* 120870441: histone H2B type 1-C/E/F/G/I [K11252]
* 120870442: histone H2B type 1-C/E/F/G/I [K11252]
* 120870443: histone H2B type 1-C/E/F/G/I [K11252]
* 120870444: histone H2B type 1-C/E/F/G/I [K11252]
* 120870445: histone H2B type 1-K [K11252]
* 120870447: histone H2B type 1-C/E/F/G/I [K11252]
* 120870448: histone H2B type 1-J-like [K11252]
* 120870449: histone H2B type 1-C/E/F/G/I [K11252]
* 120870450: histone H2B type 1-B [K11252]
* 120877932: histone H2B type 2-E1 [K11252]
* 120879398: histone H2B subacrosomal variant-like [K11252]
* 120882518: histone H2B type F-M-like [K11252]
* 120882581: late histone H2B.L4-like [K11252]
* 120854200: histone H3.3A-like [K11253]
* 120855783: histone H3.3A-like [K11253]
* 120855948: histone H3 [K11253]
* 120859664: histone H3.1 [K11253]
* 120859939: histone H3 [K11253]
* H3-4 (120864331): histone H3.1 [K11253]
* 120866776: histone H3.3A [K11253]
* 120868192: histone H3.3A [K11253]
* 120870264: uncharacterized protein LOC120870264 [K11253]
* 120870409: histone H3.1-like [K11253]
* 120870415: histone H3.1 [K11253]
* 120870416: histone H3.1 [K11253]
* 120870417: histone H3.1 [K11253]
* 120870470: uncharacterized protein LOC120870470 [K11253]
* 120870471: histone H3.1-like [K11253]
* 120870472: histone H3.1-like [K11253]
* 120870473: uncharacterized protein LOC120870473 [K11253]
* 120872879: histone H3.3A-like [K11253]
* 120878495: histone H3.3A-like [K11253]
* 120878552: histone H3.3C-like [K11253]
* 120879508: histone H3.3A-like [K11253]
* 120880320: histone H3.3C-like [K11253]
* 120880337: histone H3.3A [K11253]
* 120881494: histone H3.3A-like [K11253]
* 120855947: histone H4 [K11254]
* 120858887: histone H4 [K11254]
* 120870263: histone H4 [K11254]
* 120870456: histone H4 [K11254]
* 120870457: histone H4 [K11254]
* 120870458: histone H4 [K11254]
* 120870459: histone H4 [K11254]
* HAT1 (120854922): histone acetyltransferase type B catalytic subunit [K11303; EC 2.3.1.48]
* HDAC3 (120863536): histone deacetylase 3 [K11404; EC 3.5.1.98]
* HDAC8 (120881979): histone deacetylase 8 isoform X1 [K11405; EC 3.5.1.98]
* HDAC4 (120856643): histone deacetylase 4 [K11406; EC 3.5.1.98]
* HDAC5 (120867041): histone deacetylase 5 isoform X1 [K11406; EC 3.5.1.98]
* HDAC6 (120882100): histone deacetylase 6 isoform X1 [K11407; EC 3.5.1.98]
* 120857891: histone deacetylase 7 isoform X1 [K11408; EC 3.5.1.98]
* 120861320: histone deacetylase 7-like isoform X1 [K11408; EC 3.5.1.98]
* HDAC9 (120878051): histone deacetylase 9 isoform X1 [K11409; EC 3.5.1.98]
* HDAC11 (120868078): histone deacetylase 11 [K11418; EC 3.5.1.98]
* SLC29A3 (120865330): equilibrative nucleoside transporter 3 [K15014]
* SLC29A1 (120870085): equilibrative nucleoside transporter 1 [K15014]
* SLC29A2 (120874736): equilibrative nucleoside transporter 2 [K15014]
* PPP1R1B (120867221): protein phosphatase 1 regulatory subunit 1B [K15494]
* PDYN (120868864): proenkephalin-B [K15840]
* PKIA (120878984): cAMP-dependent protein kinase inhibitor alpha [K15985]
* SHC2 (120864498): SHC-transforming protein 2 [K17447]
* SHC3 (120861915): SHC-transforming protein 3 [K17448]
* SHC4 (120852962): SHC-transforming protein 4 [K17449]
* HDAC10 (120857806): polyamine deacetylase HDAC10 isoform X1 [K18671; EC 3.5.1.98]
